L-leucine biosynthesis in Trichophyton equinum CBS 127.97

Class: Amino-acid biosynthesis. Proteins placed by automatic annotation (unreviewed entries).

Sub-pathway: L-leucine from 3-methyl-2-oxobutanoate
Step 2 of 4: 3-isopropylmalate dehydratase (EC 4.2.1.33). Genes: TEQG_05309 (F2PWN8)
  (2R,3S)-3-isopropylmalate = (2S)-2-isopropylmalate [RHEA:32287]
Step 3 of 4: 3-isopropylmalate dehydrogenase (EC 1.1.1.85). Genes: TEQG_07996 (F2Q4W2)
  (2R,3S)-3-isopropylmalate + NAD(+) = 4-methyl-2-oxopentanoate + CO2 + NADH [RHEA:32271]
